A KEGG organism pathway
Organism: Yersinia entomophaga (Prokaryotes > Bacteria > Enterobacteria > Yersinia)
Derived from the reference map by orthology, which does not show that the pathway is active here.

[Reaction sequence 1]
(1) Ascorbate => L-Ascorbate 6-phosphate. Protein N(pi)-phospho-L-histidine + Ascorbate <=> Protein histidine + L-Ascorbate 6-phosphate (R07671, EC 2.7.1.194). Catalysed by ascorbate PTS system EIIA or EIIAB component: cmtB (PL78_16595), PL78_05435; ascorbate PTS system EIIB component: PL78_16590, PL78_05430; ascorbate PTS system EIIC component: PL78_16585.
(2) L-Ascorbate 6-phosphate => 3-Dehydro-L-gulonate 6-phosphate. L-Ascorbate 6-phosphate + H2O <=> 3-Dehydro-L-gulonate 6-phosphate (R07677, EC 3.1.1.-). Catalysed by L-ascorbate 6-phosphate lactonase: PL78_05420.
(3) 3-Dehydro-L-gulonate 6-phosphate => L-Xylulose 5-phosphate. 3-Dehydro-L-gulonate 6-phosphate + H+ <=> L-Xylulose 5-phosphate + CO2 (R07125, EC 4.1.1.85). Catalysed by 3-dehydro-L-gulonate-6-phosphate decarboxylase: ulaD (PL78_05445).
(4) L-Xylulose 5-phosphate => L-Ribulose 5-phosphate. L-Ribulose 5-phosphate <=> L-Xylulose 5-phosphate (R03244, EC 5.1.3.22). Catalysed by L-ribulose-5-phosphate 3-epimerase: PL78_05450.
(5) L-Ribulose 5-phosphate <=> D-Xylulose 5-phosphate (R05850, EC 5.1.3.4). Catalysed by L-ribulose-5-phosphate 4-epimerase: araD (PL78_05440).

[Further reactions]
* UDP-glucose => UDP-glucuronate. UDP-glucose + H2O + 2 NAD+ <=> UDP-glucuronate + 2 NADH + 2 H+ (R00286, EC 1.1.1.22). Catalysed by UDPglucose 6-dehydrogenase: PL78_04795.

The pathway described above: Ascorbate and aldarate metabolism - Yersinia entomophaga
KEGG pathway yeg00053
Class: Metabolism > Carbohydrate metabolism

[Modules complete in this genome]
* Ascorbate degradation, ascorbate => D-xylulose-5P (M00550)
